UMP biosynthesis via de novo pathway in Erwinia psidii

Class: Pyrimidine metabolism. Proteins placed by automatic annotation (unreviewed entries).

Sub-pathway: (S)-dihydroorotate from bicarbonate
Step 1 of 3: carbamoyl-phosphate synthase (glutamine-hydrolyzing) (EC 6.3.5.5); glutaminase (EC 3.5.1.2). Genes: carA (EB241_04330, A0A3N6S4B4)
  hydrogencarbonate + L-glutamine + 2 ATP + H2O = carbamoyl phosphate + L-glutamate + 2 ADP + phosphate + 2 H(+) [RHEA:18633]
  L-glutamine + H2O = L-glutamate + NH4(+) [RHEA:15889]
Step 1 of 3: carbamoyl-phosphate synthase (glutamine-hydrolyzing) (EC 6.3.5.5); carbamoyl-phosphate synthase (ammonia) (EC 6.3.4.16). Genes: carB (EB241_04325, A0A3N6UUN1)
  hydrogencarbonate + L-glutamine + 2 ATP + H2O = carbamoyl phosphate + L-glutamate + 2 ADP + phosphate + 2 H(+) [RHEA:18633]
  hydrogencarbonate + NH4(+) + 2 ATP = carbamoyl phosphate + 2 ADP + phosphate + 2 H(+) [RHEA:18029]
Step 2 of 3: aspartate carbamoyltransferase (EC 2.1.3.2). Genes: pyrB (EB241_15665, A0A3N6RWG2)
  carbamoyl phosphate + L-aspartate = N-carbamoyl-L-aspartate + phosphate + H(+) [RHEA:20013]
Step 3 of 3: dihydroorotase (EC 3.5.2.3). Genes: pyrC (EB241_19745, A0A3N6TMU5)
  (S)-dihydroorotate + H2O = N-carbamoyl-L-aspartate + H(+) [RHEA:24296]

Sub-pathway: orotate from (S)-dihydroorotate (quinone route)
Step 1 of 1: dihydroorotate dehydrogenase (quinone) (EC 1.3.5.2). Genes: pyrD (EB241_10435, A0A3N6SEK1)
  (S)-dihydroorotate + a quinone = orotate + a quinol [RHEA:30187]

Sub-pathway: UMP from orotate
Step 1 of 2: orotate phosphoribosyltransferase (EC 2.4.2.10). Genes: pyrE (EB241_16235, A0A3N6SBA7)
  orotidine 5'-phosphate + diphosphate = orotate + 5-phospho-alpha-D-ribose 1-diphosphate [RHEA:10380]
Step 2 of 2: orotidine-5'-phosphate decarboxylase (EC 4.1.1.23). Genes: pyrF (EB241_08185, A0A3N6S1G7)
  orotidine 5'-phosphate + H(+) = UMP + CO2 [RHEA:11596]
